One subsystem of EMBL GEMs Deinococcus misasensis DSM 22328, a genome-scale metabolic model of Deinococcus misasensis DSM 22328: 11 reactions and 12 genes.
The model file names no subsystems; reactions are grouped by the subsystem or pathway that their identifiers have in BiGG, VMH, KEGG or MetaCyc, so a group may be only a fragment of its pathway.

1. Glycolaldehyde dehydrogenase, EC 1.2.1.21
   Glycolaldehyde + H2O + NAD+ → Glycolate + 2 H+ + NADH  (cytosol)

2. 2-amino-4-hydroxy-6-hydroxymethyldihydropteridine diphosphokinase
   ATP + 2 Amino 4 hydroxy 6 hydroxymethyl 7 8 dihydropteridine → AMP + H+ + 2 Amino 4 hydroxy 6 hydroxymethyl 7 8 dihydropteridine diphosphate  (cytosol)
   Genes: WP_034344646.1

3. Dihydropteroate synthase, EC 2.5.1.15
   4-Aminobenzoate + 2 Amino 4 hydroxy 6 hydroxymethyl 7 8 dihydropteridine diphosphate → Dihydropteroate + Diphosphate  (cytosol)
   Genes: WP_034344646.1 or WP_034346331.1

4. Aminomethyltransferase, EC 2.1.2.10
   5-Formyltetrahydrofolate + H+ → H2O + 5,10-Methenyltetrahydrofolate  (cytosol)
   Genes: WP_034344491.1

5. Methenyltetrahydrofolate cyclohydrolase, EC 3.5.4.9
   H2O + 5,10-Methenyltetrahydrofolate ⇌ 10-Formyltetrahydrofolate + H+  (cytosol)
   Genes: WP_034337852.1 or WP_034338160.1 or WP_051963561.1

6. Formyltetrahydrofolate deformylase, EC 3.5.1.10
   10-Formyltetrahydrofolate + H2O → Formate + H+ + 5,6,7,8-Tetrahydrofolate  (cytosol)
   Genes: WP_034338338.1

7. Glycine Cleavage System, EC 2.1.2.10
   Glycine + NAD+ + 5,6,7,8-Tetrahydrofolate → CO2 + 5,10-Methylenetetrahydrofolate + NADH + Ammonium  (cytosol)
   Genes: WP_034341915.1 and WP_034344489.1 and WP_034344491.1 and WP_034346379.1

8. Methylenetetrahydrofolate dehydrogenase (NADP), EC 1.5.1.5
   5,10-Methylenetetrahydrofolate + NADP+ ⇌ 5,10-Methenyltetrahydrofolate + NADPH  (cytosol)
   Genes: WP_034337852.1 or WP_051963561.1

9. Tetrahydrofolate aminomethyltransferase, EC 2.1.2.10
   H2O + 5,10-Methenyltetrahydrofolate → 5-Formyltetrahydrofolate + H+  (cytosol)
   Genes: WP_034339183.1

10. 5 formethyltetrahydrofolate cyclo ligase, EC 6.3.3.2
   5-Formyltetrahydrofolate + ATP → ADP + 5,10-Methenyltetrahydrofolate + Phosphate  (cytosol)
   Genes: WP_084571558.1

11. Methylenetetrahydrofolate dehydrogenase  NAD, EC 1.5.1.15
   5,10-Methylenetetrahydrofolate + NAD+ → 5,10-Methenyltetrahydrofolate + NADH  (cytosol)
   Genes: WP_034337852.1

Genes: WP_034344646.1, WP_034346331.1, WP_034344491.1, WP_084571558.1, WP_034338338.1, WP_034341915.1, WP_034344489.1, WP_034346379.1, WP_034337852.1, WP_034338160.1, WP_051963561.1, WP_034339183.1

Subsystem: Folate Metabolism